A KEGG organism pathway
Organism: Streptomyces nodosus (Prokaryotes > Bacteria > Actinomycetota > Streptomyces)
Derived from the reference map by orthology, which does not show that the pathway is active here.

Reactions:
  dTDP-glucose => dTDP-4-oxo-6-deoxy-D-glucose. dTDP-glucose <=> dTDP-4-oxo-6-deoxy-D-glucose + H2O (R06513, EC 4.2.1.46). Catalysed by dTDP-glucose 4,6-dehydratase: rfbB (CP978_00105), rfbB (CP978_29690).
  dTDP-4-oxo-6-deoxy-D-glucose => dTDP-3,4-dioxo-2,6-dideoxy-D-glucose. dTDP-4-oxo-6-deoxy-D-glucose <=> dTDP-3,4-dioxo-2,6-dideoxy-D-glucose + H2O (R05518, EC 4.2.1.159). Catalysed by dTDP-4-dehydro-6-deoxy-alpha-D-glucopyranose 2,3-dehydratase: CP978_29670.

Other genes on the map:
  CP978_01590: glycosyltransferase [K16444; EC 2.4.1.310]

Compounds on the reference map, across all species:
L-Tyrosine; Malonyl-CoA; dTDP-glucose; 3-(4-Hydroxyphenyl)pyruvate; (S)-4-Hydroxymandelate; 4-Hydroxyphenylglyoxylate; dTDP-3,4-dioxo-2,6-dideoxy-D-glucose; Vancomycin; dTDP-4-oxo-6-deoxy-D-glucose; Chloroeremomycin; 3,5-Dihydroxy-phenylglycine; dTDP-3-amino-2,3,6-trideoxy-4-keto-D-glucose; dTDP-3-amino-2,3,6-trideoxy-C-methyl-D-erythro-hexopyranos-4-ulose; dTDP-L-4-oxovancosamine; dTDP-L-epivancosamine; dTDP-L-vancosamine; L-4-Hydroxyphenylglycine; 3,5-Dihydroxyphenylacetyl-CoA; 3,5-Dihydroxyphenylglyoxylate

This pathway is Biosynthesis of vancomycin group antibiotics - Streptomyces nodosus.
KEGG pathway snq01055
Class: Metabolism > Metabolism of terpenoids and polyketides

Related pathways:
  Phenylalanine, tyrosine and tryptophan biosynthesis; Amino sugar and nucleotide sugar metabolism; Pyruvate metabolism
